Monobactam biosynthesis - Lysobacter gummosus
KEGG pathway lgu00261
Organism: Lysobacter gummosus (Prokaryotes > Bacteria > other Gammaproteobacteria > Lysobacter)
Genes are placed on KEGG's reference pathway by orthology. The organism may not use every step.
Class: Metabolism > Biosynthesis of other secondary metabolites

## Reactions
  L-Aspartate => 4-Phospho-L-aspartate. ATP + L-Aspartate <=> ADP + 4-Phospho-L-aspartate (R00480, EC 2.7.2.4). Catalysed by bifunctional aspartokinase / homoserine dehydrogenase 1: akhSDH1 (LG3211_0881); bifunctional diaminopimelate decarboxylase / aspartate kinase: LG3211_3707.
  Sulfate => Adenylyl sulfate. ATP + Sulfate <=> Diphosphate + Adenylyl sulfate (R00529, EC 2.7.7.4). Catalysed by bifunctional enzyme CysN/CysC: cysC (LG3211_1282); sulfate adenylyltransferase subunit 2: cysD (LG3211_1281).
  Pyruvate + L-Aspartate 4-semialdehyde => (2S,4S)-4-Hydroxy-2,3,4,5-tetrahydrodipicolinate. L-Aspartate 4-semialdehyde + Pyruvate <=> (2S,4S)-4-Hydroxy-2,3,4,5-tetrahydrodipicolinate + H2O (R10147, EC 4.3.3.7). Catalysed by 4-hydroxy-tetrahydrodipicolinate synthase: dapA (LG3211_3177).
  (2S,4S)-4-Hydroxy-2,3,4,5-tetrahydrodipicolinate => 2,3,4,5-Tetrahydrodipicolinate. 2,3,4,5-Tetrahydrodipicolinate + NAD+ + H2O <=> (2S,4S)-4-Hydroxy-2,3,4,5-tetrahydrodipicolinate + NADH + H+ (R04198, EC 1.17.1.8). Catalysed by 4-hydroxy-tetrahydrodipicolinate reductase: dapB (LG3211_2312).
  (2S,4S)-4-Hydroxy-2,3,4,5-tetrahydrodipicolinate => 2,3,4,5-Tetrahydrodipicolinate. 2,3,4,5-Tetrahydrodipicolinate + NADP+ + H2O <=> (2S,4S)-4-Hydroxy-2,3,4,5-tetrahydrodipicolinate + NADPH + H+ (R04199, EC 1.17.1.8). Catalysed by 4-hydroxy-tetrahydrodipicolinate reductase: dapB.

## Other genes on the map
  asd (LG3211_2183): aspartate-semialdehyde dehydrogenase [K00133; EC 1.2.1.11]
